Clusters of the STRING functional association network
Organism: Paenibacillus lautus
Each line gives the genes, then the name.

OME93842.1, OME93843.1, OME92824.1, OME92825.1, BK123_31950, OME87066.1, OME87067.1, OME87068.1 -> Mixed, incl. Transposase IS200-like, and DDE transposase sub-family
OME94643.1, OME94644.1, OME93138.1, OME92288.1, OME92289.1, OME90806.1, OME90807.1, OME90808.1, OME90294.1, OME90295.1, OME89685.1, OME89686.1, OME89688.1, OME89689.1, OME89690.1, OME89790.1, OME89791.1, OME89792.1, OME89793.1, OME89794.1, OME89795.1, OME89846.1, OME89796.1, OME89797.1, OME89798.1, OME89847.1, OME89799.1, murI, OME87055.1, OME87056.1, OME87057.1, OME87006.1, OME87007.1 -> Mostly uncharacterized, incl. Polyketide metabolic process, and Establishment of protein localization to membrane
OME92288.1, OME92289.1, OME89790.1, OME89791.1, OME89792.1, OME89793.1, OME89794.1, OME89795.1, OME89846.1, OME89796.1, OME89797.1, OME89798.1, OME89847.1, OME89799.1, murI, OME87055.1, OME87056.1, OME87057.1, OME87006.1, OME87007.1 -> Mostly uncharacterized, incl. Methyltransferase domain 25, and Glutamate racemase
OME89790.1, OME89791.1, OME89792.1, OME89793.1, OME89794.1, OME89795.1, OME89846.1, OME89796.1, OME89797.1, OME89798.1, OME89847.1, OME89799.1, murI -> Mixed, incl. Glutamate racemase, and Methyltransferase domain 25
OME89790.1, OME89791.1, OME89792.1, OME89793.1, OME89794.1, OME89795.1, OME89846.1 -> Mixed, incl. Tellurite resistance protein TehB, and YdhG-like domain
OME87055.1, OME87056.1, OME87057.1, OME87006.1, OME87007.1 -> Mixed, incl. Diol biosynthetic process, and YjgF/YER057c/UK114 family
OME94643.1, OME94644.1, OME93138.1, OME90806.1, OME90807.1, OME90808.1, OME90294.1, OME90295.1, OME89685.1, OME89686.1, OME89688.1, OME89689.1, OME89690.1 -> Mixed, incl. Polyketide metabolic process, and Establishment of protein localization to membrane
OME94643.1, OME94644.1, OME93138.1, OME90294.1, OME90295.1 -> Polyketide metabolic process, and Aminoglycoside 3-N-acetyltransferase
OME89685.1, OME89686.1, OME89688.1, OME89689.1, OME89690.1 -> Mixed, incl. Phosphotransferase enzyme family, and Acetyltransferase (GNAT) domain
nth, OME96813.1, OME93862.1, OME90918.1, nfo -> AP endonuclease 2, and Exodeoxyribonuclease III activity
OME97013.1, OME96922.1, OME96923.1, OME96924.1, OME96925.1, BK123_06110, OME94693.1, OME94759.1, BK123_07145, OME94866.1, OME94867.1, OME94869.1, OME94901.1, OME94902.1, OME94923.1, OME94924.1, OME95260.1, OME95261.1, OME93991.1, OME93992.1, OME92884.1, OME93146.1, OME92885.1, OME91348.1, OME91349.1, OME91680.1, OME91350.1, def-2, OME91375.1, OME91376.1, OME91377.1, BK123_20125, OME90676.1, OME90696.1, OME90697.1, OME90700.1, OME90702.1, OME90703.1, OME90705.1, OME90706.1, OME90943.1, OME90947.1, OME90061.1, OME90077.1, OME90078.1, OME90079.1, OME90270.1, OME90271.1, OME90272.1, OME88580.1, OME88581.1, OME87058.1 -> Mixed, incl. Aminotransferase, class I/classII, and Response to oxygen-containing compound
OME97013.1, OME96922.1, OME96923.1, OME96924.1, OME96925.1, BK123_06110, OME94693.1, OME94759.1, OME94901.1, OME94902.1, OME91348.1, OME91349.1, OME91680.1, OME91350.1, def-2, OME91375.1, OME91376.1, OME91377.1, OME90696.1, OME90697.1, OME90700.1, OME90702.1, OME90703.1, OME90705.1, OME90706.1, OME90061.1, OME90077.1, OME90078.1, OME90079.1, OME90270.1, OME90271.1, OME90272.1, OME88580.1, OME88581.1, OME87058.1 -> Mixed, incl. Aminotransferase, class I/classII, and Hexapeptide repeat of succinyl-transferase
OME97013.1, OME96922.1, OME96923.1, OME96924.1, OME96925.1, BK123_06110, OME94693.1, OME94759.1, OME94901.1, OME94902.1, OME91375.1, OME91376.1, OME91377.1, OME90696.1, OME90697.1, OME90700.1, OME90702.1, OME90703.1, OME90705.1, OME90706.1, OME90061.1, OME90270.1, OME90271.1, OME90272.1, OME88580.1, OME88581.1, OME87058.1 -> Mixed, incl. Aminotransferase, class I/classII, and Hexapeptide repeat of succinyl-transferase
OME97013.1, OME96922.1, OME96923.1, OME96924.1, OME96925.1, OME94759.1, OME94901.1, OME94902.1, OME91375.1, OME91376.1, OME91377.1, OME90702.1, OME90703.1, OME90705.1, OME90706.1, OME90061.1, OME90270.1, OME90271.1, OME90272.1, OME88580.1, OME88581.1 -> Mixed, incl. Aminotransferase, class I/classII, and Response to starvation
OME97013.1, OME96922.1, OME96923.1, OME96924.1, OME96925.1, OME94759.1, OME94901.1, OME94902.1, OME91375.1, OME91376.1, OME91377.1, OME90061.1, OME88580.1, OME88581.1 -> Mixed, incl. Aminotransferase, class I/classII, and LysE type translocator
OME94759.1, OME94901.1, OME94902.1, OME90061.1, OME88580.1, OME88581.1 -> Aminotransferase class I and II, and EamA-like transporter family
OME97013.1, OME96922.1, OME96923.1, OME96924.1, OME96925.1 -> Mixed, incl. LysE type translocator, and Xylose isomerase-like TIM barrel
BK123_06110, OME94693.1, OME90696.1, OME90697.1, OME90700.1, OME87058.1 -> Hexapeptide repeat of succinyl-transferase, and LysE type translocator
OME91348.1, OME91349.1, OME91680.1, OME91350.1, def-2 -> Mixed, incl. Peptide deformylase, and Triose-phosphate Transporter family
BK123_07145, OME94866.1, OME94867.1, OME94869.1, OME94923.1, OME94924.1, OME95260.1, OME95261.1, OME93991.1, OME93992.1, OME92884.1, OME93146.1, OME92885.1, BK123_20125, OME90676.1, OME90943.1, OME90947.1 -> Mixed, incl. Response to amino acid, and Chromate transport
OME94867.1, OME94869.1, OME95260.1, OME95261.1, OME92884.1, OME93146.1, OME92885.1, BK123_20125, OME90676.1, OME90943.1, OME90947.1 -> Mixed, incl. Chromate transport, and Response to amino acid
OME92884.1, OME93146.1, OME92885.1, BK123_20125, OME90676.1 -> Response to amino acid, and Chromate transport
OME96722.1, OME96723.1, OME97005.1, OME96804.1, OME96805.1, OME96806.1, OME94606.1, OME95334.1, OME94907.1, OME94962.1, OME94963.1, OME94964.1, OME94965.1, OME95176.1, OME93641.1, OME93829.1, OME93830.1, OME93831.1, OME93832.1, OME92819.1, OME92820.1, OME92912.1, OME92913.1, OME92914.1, OME92045.1, OME92046.1, OME92139.1, OME92140.1, OME92141.1, phnC, OME92143.1, OME92144.1, OME92145.1, OME91481.1, OME91691.1, OME91487.1, BK123_19690, OME90597.1, OME90607.1, OME90611.1, OME90905.1, OME89109.1, OME88831.1, OME88842.1, OME88874.1, OME81570.1, OME81573.1, OME81574.1, OME81575.1, OME79136.1, OME78562.1 -> Mostly uncharacterized, incl. Regulation of ion transport, and Organic phosphonate transport
OME96722.1, OME96723.1, OME94606.1, OME95334.1, OME94907.1, OME94962.1, OME94963.1, OME94964.1, OME94965.1, OME95176.1, OME93641.1, OME93829.1, OME93830.1, OME93831.1, OME93832.1, OME92819.1, OME92820.1, OME92045.1, OME92046.1, OME91481.1, OME91691.1, OME91487.1, BK123_19690, OME90597.1, OME90607.1, OME90611.1, OME90905.1, OME88831.1, OME88842.1, OME88874.1, OME81570.1, OME81573.1, OME81574.1, OME81575.1, OME79136.1, OME78562.1 -> Mostly uncharacterized, incl. Regulation of ion transport, and Peptidase M60-like family
OME96722.1, OME96723.1, OME94907.1, OME95176.1, OME93641.1, OME90597.1, OME90607.1, OME90611.1, OME90905.1, OME88842.1, OME88874.1, OME81570.1, OME81573.1, OME81574.1, OME81575.1, OME79136.1, OME78562.1 -> Mostly uncharacterized, incl. Peptidase M60-like family, and Collagen triple helix repeat
OME94907.1, OME95176.1, OME93641.1, OME90597.1, OME90607.1, OME90611.1, OME90905.1, OME88874.1, OME79136.1, OME78562.1 -> Mixed, incl. Peptidase M60-like family, and Collagen triple helix repeat
OME94907.1, OME93641.1, OME90597.1, OME90607.1, OME90611.1 -> Peptidase M60-like family, and ANK repeat
OME94606.1, OME95334.1, OME93829.1, OME93830.1, OME93831.1, OME93832.1, OME92819.1, OME92820.1, OME92045.1, OME92046.1, OME91481.1, OME91691.1, OME91487.1, BK123_19690, OME88831.1 -> Mixed, incl. Regulation of ion transport, and HxlR-like helix-turn-helix
OME94606.1, OME95334.1, OME92819.1, OME92820.1, OME92045.1, OME92046.1, BK123_19690, OME88831.1 -> Mixed, incl. Regulation of ion transport, and Sterol-sensing domain
OME97005.1, OME96804.1, OME96805.1, OME96806.1, OME92912.1, OME92913.1, OME92914.1, OME92139.1, OME92140.1, OME92141.1, phnC, OME92143.1, OME92144.1, OME92145.1, OME89109.1 -> Mixed, incl. Organic phosphonate transport, and Nucleotidase activity
OME92912.1, OME92913.1, OME92914.1, OME92139.1, OME92140.1, OME92141.1, phnC, OME92143.1, OME92144.1, OME92145.1 -> Mixed, incl. Organic phosphonate transport, and Nucleotidase activity
OME92140.1, OME92141.1, phnC, OME92143.1, OME92144.1 -> Organic phosphonate transport, and NMT1/THI5 like
OME97005.1, OME96804.1, OME96805.1, OME96806.1, OME89109.1 -> Mixed, incl. Protein of unknown function DUF896, and Regulation of cell division
OME96076.1, OME96077.1, BK123_03825, BK123_07695, OME94967.1, OME94971.1, OME94972.1, OME94973.1, OME94974.1, OME94975.1, OME94976.1, OME94977.1, OME95157.1, OME95158.1, HxlA, BK123_12305, OME92779.1, OME92780.1, OME92043.1, OME92044.1, OME92327.1, OME90639.1, OME90640.1, OME90641.1, OME90009.1, BK123_22860, OME90141.1, OME90142.1, OME89751.1, OME89752.1, OME89756.1, BK123_27550, OME89240.1, OME89130.1, OME89131.1, OME89132.1, OME89133.1, OME89134.1, OME89135.1, OME89136.1, OME89137.1, OME89138.1, OME89139.1, OME89140.1, OME89141.1, OME85995.1, OME85996.1 -> Mixed, incl. DNA modification, and HxlR-like helix-turn-helix
OME94971.1, OME94972.1, OME94973.1, OME94974.1, OME94975.1, OME94976.1, OME94977.1, BK123_12305, OME90009.1, OME89751.1, OME89752.1, BK123_27550, OME89240.1, OME89130.1, OME89131.1, OME89132.1, OME89133.1, OME89134.1, OME89135.1, OME89136.1, OME89137.1, OME89138.1, OME89139.1, OME89140.1, OME89141.1, OME85996.1 -> Mixed, incl. DNA modification, and Protein of unknown function (DUF2813)
BK123_12305, OME90009.1, OME89751.1, OME89752.1, BK123_27550, OME89240.1, OME89130.1, OME89131.1, OME89132.1, OME89133.1, OME89134.1, OME89135.1, OME89136.1, OME89137.1, OME89138.1, OME89139.1, OME89140.1, OME89141.1, OME85996.1 -> Mixed, incl. DNA modification, and AAA domain, group 15
OME90009.1, OME89137.1, OME89138.1, OME89139.1, OME89140.1, OME89141.1 -> Mixed, incl. Glycerolipid metabolism, and (Uracil-5)-methyltransferase family
BK123_27550, OME89240.1, OME89130.1, OME89131.1, OME89132.1 -> DNA restriction-modification system
OME94971.1, OME94972.1, OME94973.1, OME94974.1, OME94975.1, OME94976.1, OME94977.1 -> Mixed, incl. Protein of unknown function (DUF2813), and Endonuclease activity
OME96175.1, thyA, OME96838.1, OME96840.1, tdk, OME93566.1, OME93567.1, nrdR, dut, OME89375.1, OME88961.1 -> Mixed, incl. Ribonucleoside-diphosphate reductase complex, and Deoxyribonucleoside monophosphate metabolic process
